Organism: Thellungiella parvula
Source: PlantRegMap
Method: promoter scan with the factor's binding motif, no further support

Genes with the motif in their promoter (58):
Tp1g01360 Tp1g01380 Tp1g04540 Tp1g04550 Tp1g05660 Tp1g09540 Tp1g14150 Tp1g23300 Tp1g27770 Tp2g05350 Tp2g07010 Tp2g11640 Tp2g19290 Tp2g26680 Tp3g00510 Tp3g01380 Tp3g03850 Tp3g04140 Tp3g05130 Tp3g06770 Tp3g06780 Tp3g10960 Tp3g13960 Tp3g27910 Tp3g30040
Tp3g30310 Tp3g30320 Tp3g31270 Tp4g01380 Tp4g02480 Tp4g17970 Tp4g18450 Tp4g21260 Tp4g23800 Tp4g24490 Tp4g27610 Tp4g28700 Tp5g02490 Tp5g03210 Tp5g06400 Tp5g26010 Tp5g26970 Tp5g27060 Tp5g29490 Tp5g29970 Tp5g32440 Tp6g05430 Tp6g09560 Tp6g14350 Tp6g16440
Tp6g18900 Tp6g22940 Tp6g27590 Tp6g39680 Tp7g13080 Tp7g16480 Tp7g27210 Tp7g30180

Regulon: Tp1g20150 targets
